Tricarboxylic acid cycle in Echinicola soli

Class: Carbohydrate metabolism. Proteins placed by automatic annotation (unreviewed entries).

Sub-pathway: (S)-malate from fumarate
Step 1 of 1: fumarate hydratase (EC 4.2.1.2). Genes: fumC (FKX85_06395, A0A514CG98)
  (S)-malate = fumarate + H2O [RHEA:12460]

Sub-pathway: isocitrate from oxaloacetate
Step 1 of 2: citrate synthase (unknown stereospecificity) (EC 2.3.3.16); citrate (Si)-synthase (EC 2.3.3.1). Genes: FKX85_14435 (A0A514CJZ9)
  oxaloacetate + acetyl-CoA + H2O = citrate + CoA + H(+) [RHEA:16845]
Step 2 of 2: aconitate hydratase (EC 4.2.1.3). Genes: FKX85_12115 (A0A514CIT5), acnA (FKX85_18950, A0A514CMG0)
  citrate = D-threo-isocitrate [RHEA:10336]

Sub-pathway: succinate from succinyl-CoA (ligase route)
Step 1 of 1: succinate--CoA ligase (ADP-forming) (EC 6.2.1.5); succinate--CoA ligase (GDP-forming) (EC 6.2.1.4). Genes: sucD (FKX85_00075, A0A514CCH9), sucC (FKX85_13755, A0A514CJN2)
  succinate + ATP + CoA = succinyl-CoA + ADP + phosphate [RHEA:17661]
  GTP + succinate + CoA = succinyl-CoA + GDP + phosphate [RHEA:22120]
